Organism: Triticum aestivum
Source: MapMan bin assignment (PLAZA 5.0)

Catalytic subunit alpha (12):
- LOC123045091 (casein kinase II subunit alpha-2)
- LOC123052927 (casein kinase II subunit alpha-2)
- LOC123085018 (casein kinase II subunit alpha-2)
- LOC123093046 (casein kinase II subunit alpha-2)
- LOC123098329 (casein kinase II subunit alpha-2)
- LOC123105115 (casein kinase II subunit alpha-2)
- LOC123105124 (casein kinase II subunit alpha-2)
- LOC123113407 (casein kinase II subunit alpha-2)
- LOC123113415 (casein kinase II subunit alpha-2)
- LOC123122925 (casein kinase II subunit alpha-2)
- LOC123122932 (casein kinase II subunit alpha-2)
- LOC542789 (casein kinase II subunit alpha-2)

Regulatory subunit beta (9):
LOC123046191, LOC123052124, LOC123052750, LOC123054069, LOC123106147, LOC123128199, LOC123188649, LOC123189958, TraesCS4B03G0970500

MapMan bin: Protein modification > phosphorylation > CMGC protein kinase superfamily > CK-II protein kinase heterodimer
Identifier: 18.4.3.9
Parent bin: Protein modification > phosphorylation > CMGC protein kinase superfamily
Child terms with annotated genes: Protein modification > phosphorylation > CMGC protein kinase superfamily > CK-II protein kinase heterodimer > catalytic subunit alpha (12); Protein modification > phosphorylation > CMGC protein kinase superfamily > CK-II protein kinase heterodimer > regulatory subunit beta (9)
